Carbohydrate-active enzymes of one genome, by CAZy family (locus or protein name [GenBank protein]).
Glycoside Hydrolases (GH) in 4 proteins; GlycosylTransferases (GT) in 22 proteins; Carbohydrate Esterases (CE) in 2 proteins

GH23
  I6I06_12390 [QQC63106.1]
GH73
  I6I06_12145 (FlgJ) [QQC63059.1]
GH102
  I6I06_13945 [QQC63390.1]
GHnc
  I6I06_11560 [QQC62948.1]
GT2
  I6I06_08435 [QQC62373.1]
  I6I06_08360 [QQC62360.1]
  I6I06_08455 [QQC62377.1]
  I6I06_08505 [QQC62386.1]
  I6I06_12290 [QQC63087.1]
GT2+GT2
  I6I06_08490 [QQC62383.1]
GT4
  I6I06_11975 [QQC63027.1]
  I6I06_08605 [QQC62406.1]
  I6I06_08615 [QQC62407.1]
  I6I06_08365 [QQC62361.1]
GT4+GT4
  I6I06_08475 [QQC62381.1]
GT9
  I6I06_08345 (WaaC) [QQC62357.1]
GT28
  I6I06_14075 (MurG) [QQC63411.1]
GT30
  I6I06_08335 (WaaA) [QQC62355.1]
GT41
  I6I06_11895 [QQC63012.1]
GT51
  I6I06_13395 [QQC63286.1]
  I6I06_14340 (MtgA) [QQC63462.1]
GT87
  I6I06_08650 [QQC62412.1]
GT119
  I6I06_14070 (FtsW) [QQC63410.1]
  I6I06_11080 (RodA) [QQC62861.1]
GTnc
  I6I06_11890 [QQC63011.1]
  I6I06_08450 [QQC62376.1]
CE9
  I6I06_09915 (NagA) [QQC62647.1]
CE11
  I6I06_14110 [QQC63418.1]

Name of this entry: Paraburkholderia ginsengisoli FDAARGOS_1049.